# RNA degradation - Streptococcus thermophilus MN-ZLW-002
KEGG pathway stw03018
Organism: Streptococcus thermophilus MN-ZLW-002 (Prokaryotes > Bacteria > Bacilli > Streptococcus)
Genes are placed on KEGG's reference pathway by orthology. The organism may not use every step.
Class: Genetic Information Processing > Folding, sorting and degradation

The correct processing, quality control and turnover of cellular RNA molecules are critical to many aspects in the expression of genetic information. In eukaryotes, two major pathways of mRNA decay exist and both pathways are initiated by poly(A) shortening of the mRNA. In the 5' to 3' pathway, this is followed by decapping which then permits the 5' to 3' exonucleolytic degradation of transcripts. In the 3' to 5' pathway, the exosome, a large multisubunit complex, plays a key role. The exosome exists in archaeal cells, too. In bacteria, endoribonuclease E, a key enzyme involved in RNA decay and processing, organizes a protein complex called degradosome. RNase E or R interacts with the phosphate-dependent exoribonuclease polynucleotide phosphorylase, DEAD-box helicases, and additional factors in the RNA-degrading complex.

Genes
Y1U_C0609: phosphopyruvate hydratase [K01689; EC 4.2.1.11]
Y1U_C0074: polynucleotide phosphorylase, (PNPase) [K00962; EC 2.7.7.8]
Y1U_C0601: exoribonuclease R [K12573; EC 3.1.13.1]
Y1U_C1462: ATP-dependent RNA helicase, dead/deah box family [K05592; EC 5.6.2.7]
Y1U_C0387: hypothetical protein [K18682; EC 3.1.-.-]
Y1U_C1662: mRNA degradation ribonuclease J1/J2enzyme [K12574; EC 3.1.-.-]
Y1U_C1090: Metallo-beta-lactamase superfamily protein [K12574; EC 3.1.-.-]
Y1U_C1100: 6-phosphofructokinase [K00850; EC 2.7.1.11]
Y1U_C0110: Hsp70-like protein [K04043]
Y1U_C0193: molecular chaperone GroEL [K04077; EC 5.6.1.7]
